Organism: Rouxiella badensis. Proteins placed by automatic annotation (unreviewed entries).

Other members. Genes: BS640_18960 (A0A1X0WAS8), BS640_18950 (A0A1X0WAT7)

Pathway: D-tagatose 6-phosphate degradation (carbohydrate metabolism) in Rouxiella badensis.
